A KEGG organism pathway
Organism: Panthera leo (lion) (Eukaryotes > Animals > Mammals > Carnivora)
Genes are placed on KEGG's reference pathway by orthology. The organism may not use every step.

[Interactions and regulation (reference wiring, genes placed by orthology)]
TGFB1/TGFB2/TGFB3 activates TGFBR1/TGFBR2.
TGFBR1/TGFBR2 activates SMAD3.
ADP activates STK11.
STK11 activates PRKAA1 group (PRKAA1, PRKAA2, PRKAB1, PRKAB2, PRKAG2, PRKAG1, PRKAG3) and FOXO1/FOXO3/FOXO6 by phosphorylation.
PRKAA1 group activates FOXO1/FOXO3/FOXO6 by phosphorylation.
AMP activates STK11.
SMAD4 activates SMAD3.
MAPK8/MAPK9/MAPK10 activates FOXO1/FOXO3/FOXO6 by phosphorylation.
STK4 activates FOXO1/FOXO3/FOXO6 by phosphorylation.
NLK inhibits FOXO1/FOXO3/FOXO6 by phosphorylation.
IGF1 activates IGF1R.
IGF1R activates IRS1/IRS2/122210266 [IRS3].
IRS1/IRS2/122210266 [IRS3] activates PIK3CA group (PIK3CA, PIK3CD, PIK3CB, PIK3R2, PIK3R1, 122226940 [PIK3R1_2_3]).
PIK3CA group activates Phosphatidylinositol-3,4,5-trisphosphate.
Phosphatidylinositol-3,4,5-trisphosphate activates PDPK1.
PDPK1 activates CHUK/IKBKB, AKT2/AKT3/AKT1 and SGK1/SGK2/122210693 [SGK3] by phosphorylation.
SGK1/SGK2/122210693 [SGK3] inhibits FOXO1/FOXO3/FOXO6 by phosphorylation.
AKT2/AKT3/AKT1 activates CHUK/IKBKB by phosphorylation.
AKT2/AKT3/AKT1 inhibits FOXO1/FOXO3/FOXO6 by phosphorylation.
CHUK/IKBKB inhibits FOXO1/FOXO3/FOXO6 by phosphorylation.
CHUK/IKBKB inhibits PTEN.
PTEN inhibits Phosphatidylinositol-3,4,5-trisphosphate by dephosphorylation.
INS activates INSR.
INSR activates IRS1/IRS2/122210266 [IRS3].
SETD7 inhibits FOXO1/FOXO3/FOXO6 by methylation.
L-Glutamate activates GRM1.
GRM1 binds HOMER3/HOMER2/HOMER1 and AGAP2.
HOMER3/HOMER2/HOMER1 indirectly activates PIK3CA group.
AGAP2 indirectly activates PIK3CA group.
IL6 indirectly activates STAT3.
STAT3 activates FOXO1/FOXO3/FOXO6.
IL10 indirectly activates STAT3.
122225126 [CSNK1E] activates FOXO1/FOXO3/FOXO6 by phosphorylation.
MAPK14 group (MAPK14, MAPK13, MAPK12, MAPK11) activates FOXO1/FOXO3/FOXO6 by phosphorylation.
CDK2 inhibits FOXO1/FOXO3/FOXO6 by phosphorylation.
PRMT1 activates FOXO1/FOXO3/FOXO6 by methylation.
USP7 inhibits FOXO1/FOXO3/FOXO6.
FOXO1/FOXO3/FOXO6 induces expression of CCNB1/CCNB2, CCND1/CCND2, CCNG2, 122205666 [CDKN2B], CDKN2D, CDKN1A, CDKN1B, RBL2, PLK1 group (PLK1, PLK2, PLK3, PLK4), GADD45G/GADD45B/GADD45A, FASLG, BCL2L11, TNFSF10, BCL6, BNIP3, ATG12, GABARAP/GABARAPL2/GABARAPL1, CAT, SOD2, ATM, PCK1/PCK2, G6PC3/G6PC1/G6PC2, IL7R, KLF2, S1PR1/S1PR4, RAG1/RAG2, FBXO32/FBXO25 and DEPP1.
EGF activates EGFR.
EGFR activates GRB2.
GRB2 activates SOS1/SOS2.
SOS1/SOS2 activates HRAS/KRAS/NRAS.
HRAS/KRAS/NRAS activates BRAF/RAF1.
BRAF/RAF1 activates MAP2K1/MAP2K2 by phosphorylation.
MAP2K1/MAP2K2 activates MAPK1/MAPK3 by phosphorylation.
MAPK1/MAPK3 inhibits FOXO1/FOXO3/FOXO6 by phosphorylation.

[Genes]
PIK3CA (122198690): phosphatidylinositol-4,5-bisphosphate 3-kinase catalytic subunit alpha/beta/delta [K00922; EC 2.7.1.153]
PIK3CD (122227659): phosphatidylinositol-4,5-bisphosphate 3-kinase catalytic subunit alpha/beta/delta [K00922; EC 2.7.1.153]
PIK3CB (122229483): phosphatidylinositol-4,5-bisphosphate 3-kinase catalytic subunit alpha/beta/delta [K00922; EC 2.7.1.153]
G6PC3 (122205957): glucose-6-phosphatase [K01084; EC 3.1.3.9]
G6PC1 (122206366): glucose-6-phosphatase [K01084; EC 3.1.3.9]
G6PC2 (122228509): glucose-6-phosphatase [K01084; EC 3.1.3.9]
PTEN (122202835): phosphatidylinositol-3,4,5-trisphosphate 3-phosphatase and dual-specificity protein phosphatase PTEN [K01110; EC 3.1.3.16, 3.1.3.48, 3.1.3.67]
PCK1 (122214861): phosphoenolpyruvate carboxykinase (GTP) [K01596; EC 4.1.1.32]
PCK2 (122222371): phosphoenolpyruvate carboxykinase (GTP) [K01596; EC 4.1.1.32]
CDK2 (122224672): cyclin-dependent kinase 2 [K02206; EC 2.7.11.22]
PIK3R2 (122214173): phosphoinositide-3-kinase regulatory subunit alpha/beta/delta [K02649]
PIK3R1 (122220865): phosphoinositide-3-kinase regulatory subunit alpha/beta/delta [K02649]
122226940: phosphoinositide-3-kinase regulatory subunit alpha/beta/delta [K02649]
HRAS (122199586): GTPase HRas [K02833]
SOS1 (122216393): son of sevenless [K03099]
SOS2 (122222562): son of sevenless [K03099]
CAT (122199436): catalase [K03781; EC 1.11.1.6]
SKP2 (122227462): F-box and leucine-rich repeat protein 1 (S-phase kinase-associated protein 2) [K03875]
S1PR1 (122228164): sphingosine 1-phosphate receptor 1 [K04288]
S1PR4 (122213748): sphingosine 1-phosphate receptor 4 [K04293]
EGF (122217951): epidermal growth factor [K04357]
EGFR (122205603): epidermal growth factor receptor [K04361; EC 2.7.10.1]
GRB2 (122207289): growth factor receptor-bound protein 2 [K04364]
BRAF (122212673): B-Raf proto-oncogene serine/threonine-protein kinase [K04365; EC 2.7.11.1]
RAF1 (122203952): RAF proto-oncogene serine/threonine-protein kinase [K04366; EC 2.7.11.1]
MAP2K1 (122221892): mitogen-activated protein kinase kinase 1 [K04368; EC 2.7.12.2]
MAP2K2 (122213780): mitogen-activated protein kinase kinase 2 [K04369; EC 2.7.12.2]
MAPK1 (122203763): mitogen-activated protein kinase 1/3 [K04371; EC 2.7.11.24]
MAPK3 (122209715): mitogen-activated protein kinase 1/3 [K04371; EC 2.7.11.24]
TGFBR2 (122230037): TGF-beta receptor type-2 [K04388; EC 2.7.11.30]
FASLG (122211888): tumor necrosis factor ligand superfamily member 6 [K04389]
GADD45G (122205079): growth arrest and DNA-damage-inducible protein [K04402]
GADD45B (122213261): growth arrest and DNA-damage-inducible protein [K04402]
GADD45A (122227766): growth arrest and DNA-damage-inducible protein [K04402]
STK4 (122215494): serine/threonine kinase 4 [K04411]
MAPK8 (122202777): mitogen-activated protein kinase 8/9/10 (c-Jun N-terminal kinase) [K04440; EC 2.7.11.24]
MAPK9 (122216097): mitogen-activated protein kinase 8/9/10 (c-Jun N-terminal kinase) [K04440; EC 2.7.11.24]
MAPK10 (122218073): mitogen-activated protein kinase 8/9/10 (c-Jun N-terminal kinase) [K04440; EC 2.7.11.24]
MAPK14 (122219824): p38 MAP kinase [K04441; EC 2.7.11.24]
MAPK13 (122219827): p38 MAP kinase [K04441; EC 2.7.11.24]
MAPK12 (122225290): p38 MAP kinase [K04441; EC 2.7.11.24]
MAPK11 (122225291): p38 MAP kinase [K04441; EC 2.7.11.24]
AKT2 (122209105): RAC serine/threonine-protein kinase [K04456; EC 2.7.11.1]
AKT3 (122212478): RAC serine/threonine-protein kinase [K04456; EC 2.7.11.1]
AKT1 (122223188): RAC serine/threonine-protein kinase [K04456; EC 2.7.11.1]
CHUK (122202685): inhibitor of nuclear factor kappa-B kinase subunit alpha [K04467; EC 2.7.11.10]
NLK (122205818): nemo like kinase [K04468; EC 2.7.11.24]
CREBBP (122209604): E1A/CREB-binding protein [K04498; EC 2.3.1.48]
EP300 (122225168): E1A/CREB-binding protein [K04498; EC 2.3.1.48]
SMAD4 (122204203): mothers against decapentaplegic homolog 4 [K04501]
CCND1 (122199681): G1/S-specific cyclin-D1 [K04503]
INS (122200535): insulin [K04526]
INSR (122213899): insulin receptor [K04527; EC 2.7.10.1]
SOD2 (122220557): superoxide dismutase, Fe-Mn family [K04564; EC 1.15.1.1]
GRM1 (122220468): metabotropic glutamate receptor 1 [K04603]
TGFBR1 (122205665): TGF-beta receptor type-1 [K04674; EC 2.7.11.30]
122205666: cyclin-dependent kinase inhibitor 2B [K04685]
STAT3 (122205914): signal transducer and activator of transcription 3 [K04692]
TNFSF10 (122230103): tumor necrosis factor ligand superfamily member 10 [K04721]
ATM (122200543): serine-protein kinase ATM [K04728; EC 2.7.11.1]
IL7R (122227572): interleukin 7 receptor [K05072]
IGF1R (122221672): insulin-like growth factor 1 receptor [K05087; EC 2.7.10.1]
IL6 (122213501): interleukin 6 [K05405]
IL10 (122212083): interleukin 10 [K05443]
IGF1 (122225002): insulin-like growth factor 1 [K05459]
CCNB1 (122221032): G2/mitotic-specific cyclin-B1 [K05868]
PDPK1 (122209807): 3-phosphoinositide dependent protein kinase-1 [K06276; EC 2.7.11.1]
CDKN2D (122213960): cyclin-dependent kinase inhibitor 2D [K06623]
CDKN1B (122224265): cyclin-dependent kinase inhibitor 1B [K06624]
CDKN1A (122219837): cyclin-dependent kinase inhibitor 1A [K06625]
PLK1 (122209338): polo-like kinase 1 [K06631; EC 2.7.11.21]
MDM2 (122224813): E3 ubiquitin-protein ligase Mdm2 [K06643; EC 2.3.2.27]
IRS2 (122214992): insulin receptor substrate 2 [K07187]
SLC2A4 (122206164): MFS transporter, SP family, solute carrier family 2 (facilitated glucose transporter), member 4 [K07191]
PRKAA1 (122227094): 5'-AMP-activated protein kinase, catalytic alpha subunit [K07198; EC 2.7.11.31]
PRKAA2 (122227332): 5'-AMP-activated protein kinase, catalytic alpha subunit [K07198; EC 2.7.11.31]
PRKAB1 (122204252): 5'-AMP-activated protein kinase, regulatory beta subunit [K07199]
PRKAB2 (122228575): 5'-AMP-activated protein kinase, regulatory beta subunit [K07199]
PRKAG2 (122213023): 5'-AMP-activated protein kinase, regulatory gamma subunit [K07200]
PRKAG1 (122224499): 5'-AMP-activated protein kinase, regulatory gamma subunit [K07200]
PRKAG3 (122228254): 5'-AMP-activated protein kinase, regulatory gamma subunit [K07200]
FOXO1 (122200401): forkhead box protein O1 [K07201]
IKBKB (122217580): inhibitor of nuclear factor kappa-B kinase subunit beta [K07209; EC 2.7.11.10]
STK11 (122213674): serine/threonine-protein kinase 11 [K07298; EC 2.7.11.1]
KRAS (122224356): GTPase KRas [K07827]
NRAS (122228482): GTPase NRas [K07828]
ATG12 (122216514): ubiquitin-like protein ATG12 [K08336]
GABARAP (122206625): GABA(A) receptor-associated protein [K08341]
GABARAPL2 (122207785): GABA(A) receptor-associated protein [K08341]
GABARAPL1 (122224239): GABA(A) receptor-associated protein [K08341]
PLK2 (122220249): polo-like kinase 2 [K08861; EC 2.7.11.21]
PLK3 (122227024): polo-like kinase 3 [K08862; EC 2.7.11.21]
PLK4 (122217870): polo-like kinase 4 [K08863; EC 2.7.11.21]
122225126: casein kinase 1, epsilon [K08960; EC 2.7.11.1]
FOXG1 (122222415): forkhead box protein G [K09385]
FOXO3 (122220244): forkhead box protein O3 [K09408]
CCNG2 (122218124): cyclin G2 [K10146]
CCND2 (122224124): G1/S-specific cyclin-D2 [K10151]
FBXO32 (122210668): F-box protein 25/32 [K10305]
FBXO25 (122217304): F-box protein 25/32 [K10305]
RAG1 (122201142): V(D)J recombination-activating protein 1 [K10628; EC 2.3.2.27]
RAG2 (122200657): recombination-activating protein 2 [K10988]
SIRT1 (122201883): NAD-dependent protein deacetylase sirtuin 1 [K11411; EC 2.3.1.286]
SETD7 (122217846): [histone H3]-lysine4 N-methyltransferase [K11431; EC 2.1.1.364]
PRMT1 (122208546): type I protein arginine methyltransferase [K11434; EC 2.1.1.319]
USP7 (122210348): ubiquitin carboxyl-terminal hydrolase 7 [K11838; EC 3.4.19.12]
SGK1 (122220400): serum/glucocorticoid-regulated kinase 1 [K13302; EC 2.7.11.1]
SGK2 (122215523): serum/glucocorticoid-regulated kinase 2 [K13303; EC 2.7.11.1]
122210693: serum/glucocorticoid-regulated kinase 3 [K13304; EC 2.7.11.1]
TGFB1 (122207606): transforming growth factor beta-1 [K13375]
TGFB2 (122211883): transforming growth factor beta-2 [K13376]
TGFB3 (122222962): transforming growth factor beta-3 [K13377]
HOMER3 (122214209): homer [K15010]
HOMER2 (122221552): homer [K15010]
HOMER1 (122222054): homer [K15010]
BNIP3 (122202652): BCL2/adenovirus E1B 19 kDa protein-interacting protein 3 [K15464]
BCL6 (122198926): B-cell lymphoma 6 protein [K15618]
IRS1 (122226714): insulin receptor substrate 1 [K16172]
RBL2 (122209123): retinoblastoma-like protein 2 [K16332]
BCL2L11 (122216347): Bcl-2-like protein 11 [K16341]
122210266: insulin receptor substrate 3 [K17445]
KLF2 (122214114): krueppel-like factor 2 [K17845]
FOXO6 (122227354): forkhead box protein O6 [K17847]
AGAP2 (122224750): Arf-GAP with GTPase, ANK repeat and PH domain-containing protein 2 [K17848]
CCNB2 (122221972): G2/mitotic-specific cyclin-B2 [K21770]
SMAD3 (122221884): mothers against decapentaplegic homolog 3 [K23605]
DEPP1 (122201981): protein DEPP1 [K27679]

Name of this pathway: FoxO signaling pathway - Panthera leo (lion)
KEGG pathway plez04068
Class: Environmental Information Processing > Signal transduction
